EMBL GEMs Acuticoccus yangtzensis JL1095: Inorganic Ion Transport and Metabolism
Organism: Acuticoccus yangtzensis JL1095
44 reactions and 36 genes.
The model file names no subsystems; reactions are grouped by the subsystem or pathway that their identifiers have in BiGG, VMH, KEGG or MetaCyc, so a group may be only a fragment of its pathway.

1. Calcium / sodium antiporter (1:1) (CAt6pp)
   Calcium [cytosol] + Sodium [periplasm] ⇌ Sodium [cytosol] + Calcium [periplasm]
   Genes: WP_075219999.1

2. Chloride transport out via proton antiport (2:1) (periplasm) (CLt3_2pp)
   H+ [cytosol] + 2 Chloride [periplasm] → 2 Chloride [cytosol] + H+ [periplasm]
   Genes: WP_083660044.1

3. Cuprous Oxidase (Cu+1) (CU1Opp), EC 1.16.3
   4 Cu+ + 4 H+ + O2 → 4 Cu2+ + 2 H2O  (periplasm)
   Genes: WP_075223097.1

4. Copper transport in via permease (no H+) (CU2tpp)
   Cu2+ [periplasm] → Cu2+ [cytosol]
   Genes: WP_075223129.1

5. Copper (Cu+2) ABC transporter (periplasm) (CU2abcpp), EC 3.6.3.4
   ATP [cytosol] + Cu2+ [cytosol] + H2O [cytosol] → ADP [cytosol] + H+ [cytosol] + Phosphate [cytosol] + Cu2+ [periplasm]
   Genes: WP_075223158.1 or WP_083660646.1

6. Fe-enterobactin transport via ABC system (periplasm) (FEENTERabcpp), EC 3.6.3.34
   ATP [cytosol] + H2O [cytosol] + Fe-enterobactin [periplasm] → ADP [cytosol] + Fe-enterobactin [cytosol] + H+ [cytosol] + Phosphate [cytosol]

7. Fe-enterobactin reduction (Fe(III)-unloading) (FEENTERR1)
   FADH2 + 2 Fe-enterobactin → 2 Enterochelin + FAD + 2 Fe2+ + 2 H+  (cytosol)

8. Iron (Fe+2) transport out via proton antiport (periplasm) (FE2t3pp)
   Fe2+ [cytosol] + H+ [periplasm] → H+ [cytosol] + Fe2+ [periplasm]
   Genes: WP_075221653.1

9. Iron (+2) transport in via permease (no H+) (FE2tpp)
   Fe2+ [periplasm] → Fe2+ [cytosol]
   Genes: WP_075223129.1

10. Ferroxidase (FEROpp), EC 1.16.3.1
   4 Fe2+ + 4 H+ + O2 → 4 Fe3+ + 2 H2O  (periplasm)
   Genes: WP_075223097.1

11. Iron (III) transport via ABC system (periplasm to cytoplasm) (FE3abcpp), EC 3.6.3.30
   ATP [cytosol] + H2O [cytosol] + Fe3+ [periplasm] → ADP [cytosol] + Fe3+ [cytosol] + H+ [cytosol] + Phosphate [cytosol]
   Genes: WP_075221713.1 and WP_075222230.1 and WP_083659975.1

12. Enterochelin transport (secretion periplasm) (FEENTERtex)
   Enterochelin [periplasm] + H+ [periplasm] → H+ [cytosol] + Enterochelin [extracellular space]
   Genes: WP_075221599.1

13. Mercury (Hg+2) ABC transporter (periplasm) (HG2abcpp)
   ATP [cytosol] + H2O [cytosol] + Hg2+ [cytosol] → ADP [cytosol] + H+ [cytosol] + Phosphate [cytosol] + Hg2+ [periplasm]
   Genes: WP_075223158.1

14. Mercury (Hg+2) transport out via proton antiport (periplasm) (HG2t3pp)
   Hg2+ [cytosol] + H+ [periplasm] → H+ [cytosol] + Hg2+ [periplasm]
   Genes: WP_075221653.1

15. Magnesium (Mg+2) ABC transporter (ubtake, periplasm) (MG2uabcpp), EC 3.6.3.2
   ATP [cytosol] + H2O [cytosol] + Magnesium [periplasm] → ADP [cytosol] + H+ [cytosol] + Magnesium [cytosol] + Phosphate [cytosol]
   Genes: WP_075222704.1

16. Molybdate transport via ABC system (periplasm) (MOBDabcpp), EC 3.6.3.29
   ATP [cytosol] + H2O [cytosol] + Molybdate [periplasm] → ADP [cytosol] + H+ [cytosol] + Molybdate [cytosol] + Phosphate [cytosol]
   Genes: (WP_075219349.1 and WP_075220112.1 and WP_083659950.1) or (WP_075222497.1 and WP_075222498.1 and WP_075222499.1 and WP_075222593.1)

17. Sodium transport out via proton antiport (cytoplasm to periplasm) (NAt3pp)
   Sodium [cytosol] + H+ [periplasm] → H+ [cytosol] + Sodium [periplasm]
   Genes: WP_075220145.1 or WP_075221806.1 or WP_083660029.1

18. Ammonia reversible transport (periplasm) (NH4tpp)
   Ammonium [periplasm] ⇌ Ammonium [cytosol]
   Genes: none (spontaneous)

19. Nitrite transport in via proton symport, reversible (periplasm) (NO2t2rpp)
   H+ [periplasm] + Nitrite [periplasm] ⇌ H+ [cytosol] + Nitrite [cytosol]
   Genes: WP_075222376.1

20. O2 transport via diffusion (periplasm) (O2tpp)
   O2 [periplasm] ⇌ O2 [cytosol]
   Genes: none (spontaneous)

21. Salmochelin S4 Fe III transport via ABC system periplasm (SALCHS4FEabcpp)
   ATP [cytosol] + H2O [cytosol] + Salmochelin-S4-Fe-III [periplasm] → ADP [cytosol] + H+ [cytosol] + Phosphate [cytosol] + Salmochelin-S4-Fe-III [cytosol]

22. Salmochelin S4 Fe III reduction Fe III unloading (SALCHS4FER1)
   FADH2 + 2 Salmochelin-S4-Fe-III → FAD + 2 Fe2+ + 2 H+ + 2 Salmochelin-S4  (cytosol)

23. Salmochelin S4 transport secretion periplasm (SALCHS4tex)
   H+ [periplasm] + Salmochelin-S4 [periplasm] → H+ [cytosol] + Salmochelin-S4 [extracellular space]

24. Sulfate transport in via proton symport (periplasm to cytoplasm) (SO4t2pp)
   H+ [periplasm] + Sulfate [periplasm] → H+ [cytosol] + Sulfate [cytosol]
   Genes: WP_075221249.1

25. Sulfate transport via ABC system (periplasm) (SULabcpp), EC 3.6.3.25
   ATP [cytosol] + H2O [cytosol] + Sulfate [periplasm] → ADP [cytosol] + H+ [cytosol] + Phosphate [cytosol] + Sulfate [cytosol]
   Genes: (WP_075219349.1 and WP_075220112.1 and WP_083659950.1) or (WP_075222497.1 and WP_075222498.1 and WP_075222499.1 and WP_075222593.1)

26. Thiosulfate transport via ABC system (periplasm) (TSULabcpp), EC 3.6.3.25
   ATP [cytosol] + H2O [cytosol] + Thiosulfate [periplasm] → ADP [cytosol] + H+ [cytosol] + Phosphate [cytosol] + Thiosulfate [cytosol]
   Genes: WP_075222497.1 and WP_075222498.1 and WP_075222499.1 and WP_075222593.1

27. Cadmium (Cd+2) ABC transporter (periplasm) (CD2abcpp), EC 3.6.3.46
   ATP [cytosol] + Cadmium [cytosol] + H2O [cytosol] → ADP [cytosol] + H+ [cytosol] + Phosphate [cytosol] + Cadmium [periplasm]
   Genes: WP_075223158.1

28. Cadmium (+2) transport in via permease (no H+) (CD2tpp)
   Cadmium [periplasm] → Cadmium [cytosol]
   Genes: WP_075223129.1

29. Cadmium (Cd+2) transport out via proton antiport (periplasm) (CD2t3pp)
   Cadmium [cytosol] + H+ [periplasm] → H+ [cytosol] + Cadmium [periplasm]
   Genes: WP_075221653.1 or WP_083660137.1

30. Cobalt (Co+2) ABC transporter (periplasm) (COBALT2abcpp)
   ATP [cytosol] + Co2+ [cytosol] + H2O [cytosol] → ADP [cytosol] + H+ [cytosol] + Phosphate [cytosol] + Co2+ [periplasm]
   Genes: WP_075223158.1

31. Cobalt II transport via ABC system periplasm I (Cobalt2abcppI)
   ATP [cytosol] + H2O [cytosol] + Co2+ [periplasm] → ADP [cytosol] + Co2+ [cytosol] + H+ [cytosol] + Phosphate [cytosol]
   Genes: WP_075222651.1 and WP_075222759.1 and WP_083660505.1

32. Cobalt (Co+2) transport out via proton antiport (periplasm) (COBALT2t3pp)
   Co2+ [cytosol] + H+ [periplasm] → H+ [cytosol] + Co2+ [periplasm]
   Genes: WP_075221653.1 or WP_083660137.1

33. Cobalt transport in via permease (no H+) (COBALT2tpp)
   Co2+ [periplasm] → Co2+ [cytosol]
   Genes: WP_075223129.1

34. Potassium transport in via proton symport (periplasm) (Kt2pp)
   H+ [periplasm] + Potassium [periplasm] → H+ [cytosol] + Potassium [cytosol]
   Genes: WP_075221244.1 or WP_075222357.1 or (WP_075221244.1 and WP_083660356.1)

35. Potassium transport out via proton antiport (periplasm) (Kt3pp)
   Potassium [cytosol] + H+ [periplasm] → H+ [cytosol] + Potassium [periplasm]
   Genes: WP_075220537.1 or WP_075221806.1 or WP_083660029.1

36. Manganese (Mn+2) transport out via proton antiport (periplasm) (MN2t3pp)
   Mn2+ [cytosol] + H+ [periplasm] → H+ [cytosol] + Mn2+ [periplasm]
   Genes: WP_075221653.1 or WP_083660137.1

37. Manganese transport in via permease (no H+) (MN2tpp)
   Mn2+ [periplasm] → Mn2+ [cytosol]
   Genes: WP_075223129.1

38. Manganese Mn2 transport via ABC system periplasm (MNabc_1), EC 3.6.3.35
   ATP [cytosol] + H2O [cytosol] + Mn2+ [periplasm] → ADP [cytosol] + H+ [cytosol] + Mn2+ [cytosol] + Phosphate [cytosol]
   Genes: WP_075221351.1 and WP_075221573.1 and WP_083660248.1 and WP_083660249.1

39. Nickle (Ni+2) ABC transporter (periplasm) (NI2abcpp), EC 3.6.3.24
   ATP [cytosol] + H2O [cytosol] + Nickel [cytosol] → ADP [cytosol] + H+ [cytosol] + Phosphate [cytosol] + Nickel [periplasm]
   Genes: WP_075223158.1

40. Nickel transport via ABC system (uptake, periplasm) (NI2uabcpp), EC 3.6.3.24
   ATP [cytosol] + H2O [cytosol] + Nickel [periplasm] → ADP [cytosol] + H+ [cytosol] + Nickel [cytosol] + Phosphate [cytosol]
   Genes: WP_075222651.1 and WP_075222759.1 and WP_083660505.1

41. Nickle (Ni+2) transport out via proton antiport (periplasm) (NI2t3pp)
   Nickel [cytosol] + H+ [periplasm] → H+ [cytosol] + Nickel [periplasm]
   Genes: WP_075221653.1 or WP_083660137.1

42. Zinc (Zn+2) ABC transporter, efflux (periplasm) (ZN2abcpp), EC 3.6.3.5
   ATP [cytosol] + H2O [cytosol] + Zinc [cytosol] → ADP [cytosol] + H+ [cytosol] + Phosphate [cytosol] + Zinc [periplasm]
   Genes: WP_075223158.1

43. Zinc transport in via permease (no H+) (ZN2tpp)
   Zinc [periplasm] → Zinc [cytosol]
   Genes: WP_075223129.1

44. Zinc (Zn+2) transport out via proton antiport (periplasm) (ZN2t3pp)
   Zinc [cytosol] + H+ [periplasm] → H+ [cytosol] + Zinc [periplasm]
   Genes: WP_075221653.1 or WP_083660137.1